# Lipid metabolism > fatty acid biosynthesis > acetyl-CoA generation > plastidial pyruvate kinase

Organism: Sequoiadendron giganteum
Source: MapMan bin assignment (PLAZA 5.0)

Genes assigned to this bin (2):
- SEGI_10923
- SEGI_40164

Identifier: 5.1.2.1
Parent bin: Lipid metabolism > fatty acid biosynthesis > acetyl-CoA generation
